Tyrosine, Tryptophan, and Phenylalanine Metabolism in Hyalangium minutum DSM 14724
Subsystem of EMBL GEMs Hyalangium minutum DSM 14724, a genome-scale metabolic model of Hyalangium minutum DSM 14724. It holds 20 reactions and 32 genes.
The model file names no subsystems; reactions are grouped by the subsystem or pathway that their identifiers have in BiGG, VMH, KEGG or MetaCyc, so a group may be only a fragment of its pathway.

reaction | equation | compartment | EC | gene rule | PMID
DDPA: 3-deoxy-D-arabino-heptulosonate 7-phosphate synthetase | D-Erythrose 4-phosphate + H2O + Phosphoenolpyruvate -> 2-Dehydro-3-deoxy-D-arabino-heptonate 7-phosphate + Phosphate | cytosol | 2.5.1.54 | WP_044181463.1 or WP_044192498.1 or WP_044194396.1 | -
DHQS: 3-dehydroquinate synthase | 2-Dehydro-3-deoxy-D-arabino-heptonate 7-phosphate -> 3-Dehydroquinate + Phosphate | cytosol | 4.2.3.4 | WP_044185360.1 | -
DHQTi: 3-dehydroquinate dehydratase, irreversible | 3-Dehydroquinate -> 3-Dehydroshikimate + H2O | cytosol | 4.2.1.10 | WP_044190864.1 | -
SHK3Dr: Shikimate dehydrogenase | 3-Dehydroshikimate + H+ + NADPH <-> NADP+ + Shikimate | cytosol | 1.1.1.282 | WP_044185355.1 | -
SHKK: Shikimate kinase | ATP + Shikimate -> ADP + H+ + Shikimate 5-phosphate | cytosol | 2.7.1.71 | WP_044185352.1 | -
PSCVT: 3-phosphoshikimate 1-carboxyvinyltransferase | Phosphoenolpyruvate + Shikimate 5-phosphate <-> 5-O-(1-Carboxyvinyl)-3-phosphoshikimate + Phosphate | cytosol | 2.5.1.19 | WP_044186165.1 | -
CHORS: Chorismate synthase | 5-O-(1-Carboxyvinyl)-3-phosphoshikimate -> Chorismate + Phosphate | cytosol | 4.2.3.5 | WP_044185357.1 | -
ANS: Anthranilate synthase | Chorismate + L-Glutamine -> Anthranilate + L-Glutamate + H+ + Pyruvate | cytosol | 4.1.3.27 | WP_044181373.1 or WP_044186327.1 or (WP_044194426.1 and WP_044194427.1) | -
ANPRT: Anthranilate phosphoribosyltransferase | Anthranilate + 5-Phospho-alpha-D-ribose 1-diphosphate -> Diphosphate + N-(5-Phospho-D-ribosyl)anthranilate | cytosol | 2.4.2.18 | WP_044186327.1 or WP_044194399.1 | -
PRAIi: Phosphoribosylanthranilate isomerase (irreversible) | N-(5-Phospho-D-ribosyl)anthranilate -> 1-(2-Carboxyphenylamino)-1-deoxy-D-ribulose 5-phosphate | cytosol | 5.3.1.24 | WP_044194404.1 | -
IGPS: Indole-3-glycerol-phosphate synthase | 1-(2-Carboxyphenylamino)-1-deoxy-D-ribulose 5-phosphate + H+ -> C'-(3-Indolyl)-glycerol 3-phosphate + CO2 + H2O | cytosol | 4.1.1.48 | WP_044194401.1 | -
TRPS1: Tryptophan synthase (indoleglycerol phosphate) | C'-(3-Indolyl)-glycerol 3-phosphate + L-Serine -> Glyceraldehyde 3-phosphate + H2O + L-Tryptophan | cytosol | 4.2.1.20 | WP_044194410.1 or (WP_044185579.1 and WP_044194413.1) or (WP_044194410.1 and WP_044194413.1) | -
TRPAS2: Tryptophanase (L-tryptophan) | H2O + L-Tryptophan <-> Indole + Ammonium + Pyruvate | cytosol | 4.1.99.1 | WP_083968257.1 | -
TRPS2: Tryptophan synthase (indole) | Indole + L-Serine -> H2O + L-Tryptophan | cytosol | 4.2.1.20 | WP_044194410.1 | -
TRPS3: Tryptophan synthase (indoleglycerol phosphate) | C'-(3-Indolyl)-glycerol 3-phosphate -> Glyceraldehyde 3-phosphate + Indole | cytosol | 4.2.1.20 | WP_044194413.1 | -
PHETA1: Phenylalanine transaminase | 2-Oxoglutarate + L-Phenylalanine <-> L-Glutamate + Phenylpyruvate | cytosol | 2.6.1.9 | WP_044182362.1 or WP_044184399.1 or WP_044184827.1 or WP_044186857.1 or WP_044186859.1 or WP_044190401.1 or WP_044190912.1 or WP_044192680.1 or WP_044197861.1 | -
TYRTA: Tyrosine transaminase | 2-Oxoglutarate + L-Tyrosine <-> 3-(4-Hydroxyphenyl)pyruvate + L-Glutamate | cytosol | 2.6.1.1, 2.6.1.5, 2.6.1.57 | WP_044184399.1 or WP_044184827.1 or WP_044186857.1 or WP_044186859.1 or WP_044190401.1 or WP_044190912.1 or WP_044192680.1 | -
CHORM: Chorismate mutase | Chorismate -> Prephenate | cytosol | 5.4.99.5 | WP_044191716.1 or WP_044191719.1 or WP_044194396.1 | -
PPND: Prephenate dehydrogenase | NAD+ + Prephenate -> 3-(4-Hydroxyphenyl)pyruvate + CO2 + NADH | cytosol | 1.3.1.12 | WP_044191809.1 | -
PPNDH: Prephenate dehydratase | H+ + Prephenate -> CO2 + H2O + Phenylpyruvate | cytosol | 4.2.1.91 | WP_044191716.1 or WP_044191719.1 | -